Menaquinone biosynthesis in Halosimplex rubrum R27

Genome GCF_013415885.1 (Euryarchaeota); 7 of 12 orthologous groups present.

- MenF, Isochorismate synthase (COG1169; EC 5.4.4.2): HZS55_RS16035 (WP_179908583.1, 448 aa)
  chorismate = isochorismate
- MenD, 2-succinyl-5-enolpyruvyl-6-hydroxy-3-cyclohexene-1-carboxylate synthase (COG1165; EC 2.2.1.9): HZS55_RS16040 (WP_179908584.1, 596 aa)
  isochorismate + 2-oxoglutarate + H(+) = 5-enolpyruvoyl-6-hydroxy-2-succinyl-cyclohex-3-ene-1-carboxylate + CO2
- MenH, 2-succinyl-6-hydroxy-2,4-cyclohexadiene-1-carboxylate synthase (COG0596; EC 4.2.99.20): HZS55_RS00540 (WP_179909825.1, 283 aa), HZS55_RS01910 (WP_179910078.1, 268 aa), HZS55_RS03320 (WP_179910331.1, 299 aa), HZS55_RS03560 (WP_179910373.1, 282 aa), HZS55_RS09525 (WP_179911446.1, 311 aa), HZS55_RS12220 (WP_179907938.1, 285 aa), HZS55_RS16390 (WP_179908650.1, 266 aa), HZS55_RS17295 (WP_179908819.1, 277 aa), HZS55_RS17735 (WP_179908900.1, 261 aa), HZS55_RS21010 (WP_179909486.1, 313 aa), HZS55_RS21015 (WP_179909487.1, 283 aa), HZS55_RS21390 (WP_179909553.1, 280 aa)
  5-enolpyruvoyl-6-hydroxy-2-succinyl-cyclohex-3-ene-1-carboxylate = (1R,6R)-6-hydroxy-2-succinyl-cyclohexa-2,4-diene-1-carboxylate + pyruvate
- MenE/FadK, O-succinylbenzoic acid-CoA ligase (COG0318; EC 6.2.1.26): HZS55_RS16075 (WP_179908591.1, 527 aa), HZS55_RS16385 (WP_179908649.1, 542 aa), HZS55_RS22305 (WP_179909722.1, 554 aa)
  2-succinylbenzoate + ATP + CoA = 2-succinylbenzoyl-CoA + AMP + diphosphate
- MenB, 1,4-dihydroxy-2-naphthoyl-CoA synthase (COG0447; EC 4.1.3.36): HZS55_RS16055 (WP_179908587.1, 317 aa)
  2-succinylbenzoyl-CoA + H(+) = 1,4-dihydroxy-2-naphthoyl-CoA + H2O
- FadM, 1,4-dihydroxy-2-naphthoyl-CoA hydrolase (COG0824; EC 3.1.2.28): HZS55_RS18390 (WP_179909012.1, 135 aa)
  1,4-dihydroxy-2-naphthoyl-CoA + H2O = 1,4-dihydroxy-2-naphthoate + CoA + H(+)
- MenA, 1,4-dihydroxy-2-naphthoate polyprenyltransferase (COG1575; EC 2.5.1.74): HZS55_RS16065 (WP_179908589.1, 318 aa), HZS55_RS20595 (WP_179909408.1, 284 aa)
  an all-trans-polyprenyl diphosphate + 1,4-dihydroxy-2-naphthoate + H(+) = a 2-demethylmenaquinol + CO2 + diphosphate
Not found in this genome: MenC (COG1441), MqnA (COG1427), Add (COG1816), MtnN (COG0775), MqnD (COG2107)
